One subsystem of 679663.3 (emmamglass/ProbioticsAndWomensHealth), a genome-scale metabolic model of Corynebacterium canis: 7 reactions and 9 genes.
The model file names no subsystems; reactions are grouped by the subsystem or pathway that their identifiers have in BiGG, VMH, KEGG or MetaCyc, so a group may be only a fragment of its pathway.
Gene identifiers with a prefix, such as cceu:CBR64_10755, appear to be sequence matches in KEGG and can belong to other species.

reaction | equation | compartment | EC | gene rule | PMID
cis-2-Methyl-5-isopropylhexa-2,5-dienoyl-CoA hydro-lyase | cis-2-Methyl-5-isopropylhexa-2,5-dienoyl-CoA + H2O ⇌ 3-Hydroxy-2,6-dimethyl-5-methylene-heptanoyl-CoA | cytosol | 4.2.1.17 | cceu:CBR64_10755 or cvt:B843_04785 or cei:CEPID_11445 or cvt:B843_04710 or cei:CEPID_03730 | -
trans-2-Methyl-5-isopropylhexa-2,5-dienoyl-CoA hydro-lyase | trans-2-Methyl-5-isopropylhexa-2,5-dienoyl-CoA + H2O ⇌ 3-Hydroxy-2,6-dimethyl-5-methylene-heptanoyl-CoA | cytosol | 4.2.1.17 | cceu:CBR64_10755 or cvt:B843_04785 or cei:CEPID_11445 or cvt:B843_04710 or cei:CEPID_03730 | -
limonene,NADPH:oxygen oxidoreductase | (+)-Limonene + NADPH + O2 + H+ → Limonene oxide + H2O + NADP | cytosol | 1.14.13.107 | amyb:BKN51_26440 or psee:FRP1_17430 or paut:Pdca_35290 | -
(S)-limonene,NADH:oxygen oxidoreductase | Limonene + NADH + O2 + H+ → (4S)-Limonene-1,2-epoxide + H2O + NAD | cytosol | 1.14.13.107 | amyb:BKN51_26440 or psee:FRP1_17430 or paut:Pdca_35290 | -
Limonene 1,2-Monooxygenase | NADH + O2 + H+ + (+)-Limonene → H2O + NAD + Limonene oxide | cytosol | 1.14.13.107 | amyb:BKN51_26440 or psee:FRP1_17430 or paut:Pdca_35290 | -
(S)-limonene,NADPH:oxygen oxidoreductase | NADPH + O2 + H+ + Limonene → H2O + NADP + (4S)-Limonene-1,2-epoxide | cytosol | 1.14.13.107 | amyb:BKN51_26440 or psee:FRP1_17430 or paut:Pdca_35290 | -
4-isopropenyl-7-methyloxepan-2-one lactonohydrolase | (4S,7R)-4-Isopropenyl-7-methyl-2-oxo-oxepanone + H2O → (3S)-6-Hydroxy-3-isopropenyl-heptanoate + H+ | cytosol | 3.1.1.83 | amq:AMETH_2426 | -

Subsystem: Limonene and pinene degradation